Sulfur metabolism in Methanosaeta thermophila (strain DSM 6194 / PT)
Subsystem of Path2Models BMID000000140760, a genome-scale metabolic model of Methanosaeta thermophila (strain DSM 6194 / PT). It holds 3 reactions and 3 genes.
The model assigns no subsystems; reactions are grouped by the KEGG pathway of their KEGG reaction, so a group may be only a fragment of its pathway. Arrows are two-way because the pipeline did not curate directions.

1. ATP:adenylylsulfate 3'-phosphotransferase (MNXR513_i), EC 2.7.1.25
   H(+) + 3'-phosphoadenosine-5'-phosphosulfate + ADP <=> adenosine 5'-phosphosulfate + ATP  (intracellular)
   Genes: MTHE_RS05450 [Mthe_1043] or MetaCyc_GHKI_1076_MONOMER

2. 3'-Phospho-5'-adenylyl sulfate 3'-phosphohydrolase (MNXR966_i), EC 3.1.3.7
   H2O + 3'-phosphoadenosine-5'-phosphosulfate <=> adenosine 5'-phosphosulfate + phosphate  (intracellular)
   Genes: MTHE_RS05450 [Mthe_1043]

3. ATP:sulfate adenylyltransferase (MNXR4764_i), EC 2.7.7.4
   H(+) + ATP + sulfate <=> diphosphate(3-) + adenosine 5'-phosphosulfate  (intracellular)
   Genes: MetaCyc_GHKI_1599_MONOMER